# Phenylalanine metabolism - Halalkaliarchaeum desulfuricum
KEGG pathway hdf00360
Organism: Halalkaliarchaeum desulfuricum (Prokaryotes > Archaea > Methanobacteriota > Halalkaliarchaeum)
Derived from the reference map by orthology, which does not show that the pathway is active here.
Class: Metabolism > Amino acid metabolism

Reactions:
(3S)-3-Hydroxyadipyl-CoA => 3-Oxoadipyl-CoA. (3S)-3-Hydroxyadipyl-CoA + NAD+ <=> 3-Oxoadipyl-CoA + NADH + H+ (R06941, EC 1.1.1.157). Catalysed by 3-hydroxybutyryl-CoA dehydrogenase: fadB (AArcSl_0334).
Phenylpyruvate <=> L-Phenylalanine. L-Phenylalanine + 2-Oxoglutarate <=> Phenylpyruvate + L-Glutamate (R00694, EC 2.6.1.1, 2.6.1.9). Catalysed by aspartate aminotransferase: aspB (AArcSl_0480), aspB2 (AArcSl_2008), aspB3 (AArcSl_2276); histidinol-phosphate aminotransferase: hisC (AArcSl_0507).
L-Phenylalanine => 2-Phenylacetamide. L-Phenylalanine + Oxygen <=> 2-Phenylacetamide + CO2 (R00698, EC 1.11.1.21). Catalysed by catalase-peroxidase: katG (AArcSl_2070).

Compounds on the reference map, across all species:
Pyruvate; Acetyl-CoA; Succinate; L-Phenylalanine; L-Tyrosine; Acetaldehyde; Succinyl-CoA; Fumarate; Phenylpyruvate; trans-Cinnamate; Benzoyl-CoA; Phenylacetyl-CoA; 2-Hydroxy-2,4-pentadienoate; Phenylacetaldehyde; 4-Hydroxyphenylacetate; 3-(2-Hydroxyphenyl)propanoate; trans-2-Hydroxycinnamate; alpha-Oxo-benzeneacetic acid; 3-Oxoadipyl-CoA; D-Phenylalanine; 2-Phenylacetamide; 2-Hydroxy-3-phenylpropenoate; N-Acetyl-L-phenylalanine; 4-Hydroxy-2-oxopentanoate; 3-(2,3-Dihydroxyphenyl)propanoate; Phenylacetylglutamine; 2-Hydroxy-6-oxonona-2,4-diene-1,9-dioate; Phenethylamine; 3-Hydroxyphenylacetate; Phenylacetylglycine; Phenyllactate; Phenylpropanoate; 2-Hydroxyphenylacetate; Phenylethyl alcohol; 2,6-Dihydroxyphenylacetate; Phenylacetic acid; 3-(3-Hydroxyphenyl)propanoic acid; cis-3-(Carboxy-ethyl)-3,5-cyclo-hexadiene-1,2-diol; trans-3-Hydroxycinnamate; cis-3-(3-Carboxyethenyl)-3,5-cyclohexadiene-1,2-diol; trans-2,3-Dihydroxycinnamate; 2-Hydroxy-6-ketononatrienedioate; 5-Carboxy-2-pentenoyl-CoA; (3S)-3-Hydroxyadipyl-CoA; Phenylglyoxylyl-CoA; 3-Oxo-5,6-dehydrosuberyl-CoA; 3-Oxo-5,6-dehydrosuberyl-CoA semialdehyde; 2-Oxepin-2(3H)-ylideneacetyl-CoA; 2-(1,2-Epoxy-1,2-dihydrophenyl)acetyl-CoA

Related pathways:
Glycolysis / Gluconeogenesis; Citrate cycle (TCA cycle); Tyrosine metabolism; Benzoate degradation; Phenylalanine, tyrosine and tryptophan biosynthesis
